L-tyrosine biosynthesis in Paenibacillus ginsengarvi

Class: Amino-acid biosynthesis. Proteins placed by automatic annotation (unreviewed entries).

Sub-pathway: (4-hydroxyphenyl)pyruvate from prephenate (NAD(+) route)
Step 1 of 1: prephenate dehydrogenase (EC 1.3.1.12). Genes: D7M11_28710 (A0A3B0BII9)
  prephenate + NAD(+) = 3-(4-hydroxyphenyl)pyruvate + CO2 + NADH [RHEA:13869]
